Oxidative phosphorylation - Methanolobus mangrovi
KEGG pathway mmav00190
Organism: Methanolobus mangrovi (Prokaryotes > Archaea > Methanobacteriota > Methanolobus)
Projected from a reference pathway through KEGG orthologs, so not all of it need apply to this organism.
Class: Metabolism > Energy metabolism

Genes
RE476_04735: cytochrome c [K02275; EC 7.1.1.9]
RE476_06145: cytochrome c [K02275; EC 7.1.1.9]
RE476_00295: ATP synthase subunit A [K02117; EC 7.1.2.2, 7.2.2.1]
RE476_00300: ATP synthase subunit B [K02118]
RE476_00285: V-type ATP synthase subunit C [K02119]
RE476_00305: V-type ATP synthase subunit D [K02120]
RE476_00280: V-type ATP synthase subunit E [K02121]
RE476_00290: V-type ATP synthase subunit F [K02122]
ahaH (RE476_00265): ATP synthase archaeal subunit H [K02107]
RE476_00270: V-type ATP synthase subunit I [K02123]
RE476_00275: V-type ATP synthase subunit K [K02124]
RE476_03845: plasma-membrane proton-efflux P-type ATPase [K01535; EC 7.1.2.1]
RE476_07920: inorganic diphosphatase [K01507; EC 3.6.1.1]
ppk1 (RE476_06265): polyphosphate kinase 1 [K00937; EC 2.7.4.1]

Modules complete in this genome
V/A-type ATPase, prokaryotes (M00159)
